Glutathione metabolism in Pseudomonas otitidis LNU E 001
Subsystem of AGORA2 Pseudomonas otitidis LNU E 001, a genome-scale metabolic model of Pseudomonas otitidis LNU E 001, version 2.01. It holds 8 reactions and 12 genes.
Reactions are grouped by the subsystem they have in other AGORA2 strains.

1. (5-Glutamyl)-peptide:amino-acid 5-glutamyltransferase (5GLUP5T1), EC 2.3.2.2
   L-3-Cyanoalanine + L-glutamate + H+ ⇌ gamma-Glutamyl-beta-cyanoalanine + H2O  (cytoplasm)
   Genes: CR65_RS0115010 or CR65_RS0103335 or CR65_RS0106170

2. (5-Glutamyl)-peptide:amino-acid 5-glutamyltransferase (5GLUP5T2), EC 2.3.2.2
   L-3-Cyanoalanine + L-glutamate + 2 H+ → gamma-Glutamyl-3-aminopropiononitrile + CO2 + H2O  (cytoplasm)
   Genes: CR65_RS0103335 or CR65_RS0115010 or CR65_RS0106170

3. Alanyl Aminopeptidase (Cys-Gly) (AMPTASECG), EC 3.4.11.1, 3.4.11.2, 3.4.11.23, 3.4.13.-, 3.4.13.18
   L-cysteinylglycine + H2O → L-cysteine + Glycine  (cytoplasm)
   Genes: CR65_RS0120315 or CR65_RS0102685 or CR65_RS0107540 or CR65_RS0119345 or CR65_RS0113600

4. Gamma-Glutamylcysteine Synthetase (GLUCYS), EC 6.3.2.2
   ATP + L-cysteine + L-glutamate → ADP + gamma-L-Glutamyl-L-cysteine + H+ + phosphate  (cytoplasm)
   Genes: CR65_RS0125440

5. Glutathione Synthetase (GTHS), EC 6.3.2.3
   ATP + gamma-L-Glutamyl-L-cysteine + Glycine → ADP + Reduced glutathione + H+ + phosphate  (cytoplasm)
   Genes: CR65_RS0115250

6. Glutathione Peroxidase (GTHP), EC 1.11.1.9
   2 Reduced glutathione + Hydrogen peroxide → Oxidized glutathione + 2 H2O  (cytoplasm)
   Genes: CR65_RS0122100

7. glutathione disulfide reductase (GTHRD), EC 1.8.1.7
   2 Reduced glutathione + NADP+ ⇌ Oxidized glutathione + H+ + NADPH  (cytoplasm)
   Genes: CR65_RS0101915

8. Gamma-glutamyltransferase (GGTA), EC 2.3.2.2
   L-cysteinylglycine + L-glutamate → Reduced glutathione + H2O  (cytoplasm)
   Genes: CR65_RS0115010 or CR65_RS0103335 or CR65_RS0106170